IMP biosynthesis via salvage pathway in Clathrospora elynae

Class: Purine metabolism. Proteins placed by automatic annotation (unreviewed entries).

Other members. Genes: EJ02DRAFT_194656 (A0A6A5SP75)
